# alpha-Linolenic acid metabolism - Thermobifida fusca
KEGG pathway tfu00592
Organism: Thermobifida fusca (Prokaryotes > Bacteria > Actinomycetota > Thermobifida)
The steps and any description are KEGG's general ones. This genome's genes are matched to them by orthology.
Class: Metabolism > Lipid metabolism

[Reactions]
  OPC8-CoA => trans-2-Enoyl-OPC8-CoA. OPC8-CoA + FAD <=> trans-2-Enoyl-OPC8-CoA + FADH2 (R07888, EC 1.3.3.6). Catalysed by acyl-CoA oxidase: Tfu_2239.
  3-Oxo-OPC8-CoA => OPC6-CoA. OPC6-CoA + Acetyl-CoA <=> CoA + 3-Oxo-OPC8-CoA (R07891, EC 2.3.1.16). Catalysed by acetyl-CoA acyltransferase: Tfu_0253, Tfu_1278, Tfu_1903.
  OPC6-CoA => trans-2-Enoyl-OPC6-CoA. OPC6-CoA + FAD <=> trans-2-Enoyl-OPC6-CoA + FADH2 (R07892, EC 1.3.3.6). Catalysed by acyl-CoA oxidase: Tfu_2239.
  3-Oxo-OPC6-CoA => OPC4-CoA. OPC4-CoA + Acetyl-CoA <=> CoA + 3-Oxo-OPC6-CoA (R07895, EC 2.3.1.16). Catalysed by acetyl-CoA acyltransferase: Tfu_0253, Tfu_1278, Tfu_1903.
  OPC4-CoA => trans-2-Enoyl-OPC4-CoA. OPC4-CoA + FAD <=> trans-2-Enoyl-OPC4-CoA + FADH2 (R07896, EC 1.3.3.6). Catalysed by acyl-CoA oxidase: Tfu_2239.
  3-Oxo-OPC4-CoA => (+)-7-Isojasmonic acid CoA. (+)-7-Isojasmonic acid CoA + Acetyl-CoA <=> CoA + 3-Oxo-OPC4-CoA (R07899, EC 2.3.1.16). Catalysed by acetyl-CoA acyltransferase: Tfu_0253, Tfu_1278, Tfu_1903.
